Pathway: Integrated stress response (ISR) signaling pathway - Anoxybacillus sp. PDR2
KEGG pathway and04156
Organism: Anoxybacillus sp. PDR2 (Prokaryotes > Bacteria > Bacilli > Anoxybacillus)
The steps and any description are KEGG's general ones. This genome's genes are matched to them by orthology.
Class: Cellular Processes > Cell growth and death

Genes:
  GRQ40_00375: tRNA-Met [K14230]
  GRQ40_01750: tRNA-Met [K14230]
  GRQ40_03135: tRNA-Met [K14230]
  GRQ40_03140: tRNA-Ile [K14230]
  GRQ40_03150: tRNA-Met [K14230]
  GRQ40_15250: tRNA-Met [K14230]
  dnaK (GRQ40_13300): molecular chaperone DnaK [K04043]
  groL (GRQ40_01820): chaperonin GroEL [K04077; EC 5.6.1.7]
